Organism: Pseudoduganella albidiflava DSM 17472, genome GCF_004322755.1 (Betaproteobacteria); 7 of 7 orthologous groups of one pathway present.

- SsuD, Pyrimidine monooxygenase RutA (COG2141; EC 1.14.99.46): EYF70_RS09255 (WP_131145137.1, 382 aa), EYF70_RS11680 (WP_131149045.1, 450 aa), EYF70_RS13810 (WP_131145926.1, 443 aa), EYF70_RS13855 (WP_131145935.1, 369 aa), EYF70_RS21960 (WP_131147305.1, 330 aa), EYF70_RS26215 (WP_174800433.1, 427 aa)
- PncA, Ureidoacrylate amidohydrolase (COG1335; EC 3.5.1.110): EYF70_RS01750 (WP_131143856.1, 182 aa), EYF70_RS21490 (WP_131147223.1, 288 aa), EYF70_RS24090 (WP_131147657.1, 220 aa), EYF70_RS28355 (WP_131148356.1, 232 aa), EYF70_RS29165 (WP_131148499.1, 217 aa)
- RidA, Enamine deaminase RidA (COG0251; EC 3.5.99.10): EYF70_RS07150 (WP_131148940.1, 153 aa), EYF70_RS09720 (WP_131149003.1, 130 aa), EYF70_RS09765 (WP_131145226.1, 117 aa), EYF70_RS13890 (WP_174800402.1, 175 aa), EYF70_RS14515 (WP_131146050.1, 131 aa), EYF70_RS20925 (WP_131147134.1, 135 aa), EYF70_RS25555 (WP_131147895.1, 164 aa), EYF70_RS29390 (WP_131148540.1, 129 aa)
- NfnB, Malonic semialdehyde reductase (COG0778; EC 1.1.1.298): EYF70_RS03895 (WP_131144227.1, 211 aa), EYF70_RS04080 (WP_131144260.1, 241 aa), EYF70_RS05760 (WP_131144548.1, 205 aa), EYF70_RS13070 (WP_131145793.1, 217 aa), EYF70_RS18620 (WP_131146744.1, 222 aa), EYF70_RS25275 (WP_131147852.1, 601 aa), EYF70_RS28040 (WP_131148304.1, 354 aa)
- YdfG, 3-hydroxy acid dehydrogenase (COG4221; 1.1.1.298;EC 1.1.1.381): EYF70_RS08180 (WP_131144953.1, 283 aa), EYF70_RS15475 (WP_165497682.1, 225 aa), EYF70_RS18305 (WP_131146689.1, 245 aa), EYF70_RS20105 (WP_131147003.1, 249 aa)
- RutF, NADH-flavin reductase (COG1853; EC 1.5.1.42): EYF70_RS01125 (WP_131143753.1, 171 aa), EYF70_RS08035 (WP_131144931.1, 181 aa), EYF70_RS08055 (WP_131144935.1, 208 aa), EYF70_RS08110 (WP_131144941.1, 185 aa), EYF70_RS23180 (WP_131147500.1, 195 aa)
- UraA, Xanthine/uracil permease (COG2233): EYF70_RS02850 (WP_131144048.1, 450 aa), EYF70_RS11310 (WP_131145493.1, 501 aa)

Pathway or system: Pyrimidine degradation.
